Pathway: Pantothenate and CoA biosynthesis - Rhodobacteraceae bacterium SC52
KEGG pathway faq00770
Organism: Rhodobacteraceae bacterium SC52 (Prokaryotes > Bacteria > Alphaproteobacteria > unclassified Paracoccaceae)
Genes are placed on KEGG's reference pathway by orthology. The organism may not use every step.
Only part of this genome's gene assignments is listed here.
Class: Metabolism > Metabolism of cofactors and vitamins

## Coenzyme A biosynthesis, pantothenate => CoA (module M00120, complete in this genome)
(1) Pantothenate => D-4'-Phosphopantothenate. ATP + Pantothenate <=> ADP + D-4'-Phosphopantothenate (R03018, EC 2.7.1.33). Catalysed by type III pantothenate kinase: G5B39_00510.
(2) D-4'-Phosphopantothenate => (R)-4'-Phosphopantothenoyl-L-cysteine. CTP + D-4'-Phosphopantothenate + L-Cysteine <=> CMP + Diphosphate + (R)-4'-Phosphopantothenoyl-L-cysteine (R04231, EC 6.3.2.5). Catalysed by phosphopantothenoylcysteine decarboxylase / phosphopantothenate---cysteine ligase: coaBC (G5B39_05330).
(3) (R)-4'-Phosphopantothenoyl-L-cysteine => Pantetheine 4'-phosphate. (R)-4'-Phosphopantothenoyl-L-cysteine <=> Pantetheine 4'-phosphate + CO2 (R03269, EC 4.1.1.36). Catalysed by phosphopantothenoylcysteine decarboxylase / phosphopantothenate---cysteine ligase: coaBC.
(4) Pantetheine 4'-phosphate <=> Dephospho-CoA. ATP + Pantetheine 4'-phosphate <=> Diphosphate + Dephospho-CoA (R03035, EC 2.7.7.3). Catalysed by pantetheine-phosphate adenylyltransferase: coaD (G5B39_10345).
(5) Dephospho-CoA => CoA. ATP + Dephospho-CoA <=> ADP + CoA (R00130, EC 2.7.1.24). Catalysed by dephospho-CoA kinase: coaE (G5B39_02935).

## Pyrimidine degradation, uracil => beta-alanine, thymine => 3-aminoisobutanoate (module M00046, complete in this genome)
(1) Uracil <=> 5,6-Dihydrouracil. 5,6-Dihydrouracil + NAD+ <=> Uracil + NADH + H+ (R00977, EC 1.3.1.1). Catalysed by dihydropyrimidine dehydrogenase (NAD+) subunit PreT: G5B39_07590; dihydropyrimidine dehydrogenase (NAD+) subunit PreA: preA (G5B39_07595).
(2) 5,6-Dihydrouracil => 3-Ureidopropionate. 5,6-Dihydrouracil + H2O <=> 3-Ureidopropionate (R02269, EC 3.5.2.2). Catalysed by dihydropyrimidinase: hydA (G5B39_07620).
(3) 3-Ureidopropionate => beta-Alanine. 3-Ureidopropionate + H2O <=> beta-Alanine + CO2 + Ammonia (R00905, EC 3.5.1.6). Catalysed by beta-ureidopropionase / N-carbamoyl-L-amino-acid hydrolase: G5B39_07610.
(4) New starting compound: Thymine => (R)-5,6-Dihydrothymine. (R)-5,6-Dihydrothymine + NAD+ <=> Thymine + NADH + H+ (R11026, EC 1.3.1.1). Catalysed by dihydropyrimidine dehydrogenase (NAD+) subunit PreT: G5B39_07590; dihydropyrimidine dehydrogenase (NAD+) subunit PreA: preA.
(5) (R)-5,6-Dihydrothymine => (R)-3-Ureidoisobutyrate. (R)-5,6-Dihydrothymine + H2O <=> (R)-3-Ureidoisobutyrate (R03055, EC 3.5.2.2). Catalysed by dihydropyrimidinase: hydA.
(6) (R)-3-Ureidoisobutyrate => (R)-3-Amino-2-methylpropanoate. (R)-3-Ureidoisobutyrate + H2O <=> (R)-3-Amino-2-methylpropanoate + CO2 + Ammonia (R04666, EC 3.5.1.6). Catalysed by beta-ureidopropionase / N-carbamoyl-L-amino-acid hydrolase: G5B39_07610.

## Pantothenate biosynthesis, valine/L-aspartate => pantothenate (module M00119, partly present)
(1) L-Valine <=> 3-Methyl-2-oxobutanoic acid. L-Valine + 2-Oxoglutarate <=> 3-Methyl-2-oxobutanoic acid + L-Glutamate (R01214, EC 2.6.1.42). Catalysed by branched-chain amino acid aminotransferase: G5B39_02705.
(2) 3-Methyl-2-oxobutanoic acid => 2-Dehydropantoate. 5,10-Methylenetetrahydrofolate + 3-Methyl-2-oxobutanoic acid + H2O <=> Tetrahydrofolate + 2-Dehydropantoate (R01226, EC 2.1.2.11). Catalysed by 3-methyl-2-oxobutanoate hydroxymethyltransferase: panB (G5B39_05375).
(3) 2-Dehydropantoate <=> (R)-Pantoate. (R)-Pantoate + NADP+ <=> 2-Dehydropantoate + NADPH + H+ (R02472, EC 1.1.1.169). Catalysed by 2-dehydropantoate 2-reductase: G5B39_09485, G5B39_15860.
(4) New starting compound: L-Aspartate => beta-Alanine. Reaction R00489.
(5) (R)-Pantoate + beta-Alanine => Pantothenate. ATP + (R)-Pantoate + beta-Alanine <=> AMP + Diphosphate + Pantothenate (R02473, EC 6.3.2.1). Catalysed by pantoate--beta-alanine ligase: G5B39_05380.

## Further reactions
- 3-Aminopropanal => beta-Alanine. 3-Aminopropanal + NAD+ + H2O <=> beta-Alanine + NADH + H+ (R00904, EC 1.2.1.3). Catalysed by aldehyde dehydrogenase (NAD+): G5B39_03195, G5B39_03575, G5B39_04095, G5B39_15305.
- Pantetheine 4'-phosphate <=> Dephospho-CoA. Dephospho-CoA + H2O <=> Pantetheine 4'-phosphate + AMP (R03036, EC 3.6.1.9). Catalysed by nucleoside triphosphate diphosphatase: mazG (G5B39_05825).
- CoA + Apo-[acyl-carrier protein] => Acyl-carrier protein + Adenosine 3',5'-bisphosphate. CoA + Apo-[acyl-carrier protein] <=> Adenosine 3',5'-bisphosphate + Acyl-carrier protein (R01625, EC 2.7.8.7). Catalysed by holo-[acyl-carrier protein] synthase: G5B39_04515.
- Acyl-carrier protein => Pantetheine 4'-phosphate + Apo-[acyl-carrier protein]. Acyl-carrier protein + H2O <=> Pantetheine 4'-phosphate + Apo-[acyl-carrier protein] (R01623, EC 3.1.4.14). Catalysed by acyl carrier protein phosphodiesterase: G5B39_10460.
- Pyruvate => (S)-2-Acetolactate. (S)-2-Acetolactate + CO2 <=> 2 Pyruvate (R00226, EC 2.2.1.6). Catalysed by acetolactate synthase I/II/III large subunit: G5B39_06295, G5B39_08895, G5B39_14715; acetolactate synthase I/III small subunit: ilvN (G5B39_08885).
- (S)-2-Acetolactate => (R)-2,3-Dihydroxy-3-methylbutanoate. (R)-2,3-Dihydroxy-3-methylbutanoate + NADP+ <=> (S)-2-Acetolactate + NADPH + H+ (R04439, EC 1.1.1.86). Catalysed by ketol-acid reductoisomerase: ilvC (G5B39_10995).
- (R)-2,3-Dihydroxy-3-methylbutanoate => 3-Methyl-2-oxobutanoic acid. (R)-2,3-Dihydroxy-3-methylbutanoate <=> 3-Methyl-2-oxobutanoic acid + H2O (R04441, EC 4.2.1.9). Catalysed by dihydroxy-acid dehydratase: ilvD (G5B39_02415).
- Pantetheine => Pantetheine 4'-phosphate. ATP + Pantetheine <=> ADP + Pantetheine 4'-phosphate (R02971, EC 2.7.1.33). Catalysed by type III pantothenate kinase: G5B39_00510.
- N-((R)-Pantothenoyl)-L-cysteine => (R)-4'-Phosphopantothenoyl-L-cysteine. ATP + N-((R)-Pantothenoyl)-L-cysteine <=> ADP + (R)-4'-Phosphopantothenoyl-L-cysteine (R04391, EC 2.7.1.33). Catalysed by type III pantothenate kinase: G5B39_00510.

## Modules complete in this genome
- Valine/isoleucine biosynthesis, pyruvate => valine / 2-oxobutanoate => isoleucine (M00019)
- Pyrimidine degradation, uracil => beta-alanine, thymine => 3-aminoisobutanoate (M00046)
- Coenzyme A biosynthesis, pantothenate => CoA (M00120)
